Organism: Sphingobacterium wenxiniae. Proteins placed by automatic annotation (unreviewed entries).

Sub-pathway: L-histidine from 5-phospho-alpha-D-ribose 1-diphosphate
Step 1 of 9: ATP phosphoribosyltransferase (EC 2.4.2.17). Genes: hisG (SAMN05660206_101164, A0A1I6NXV2)
  1-(5-phospho-beta-D-ribosyl)-ATP + diphosphate = 5-phospho-alpha-D-ribose 1-diphosphate + ATP [RHEA:18473]
Step 3 of 9: phosphoribosyl-AMP cyclohydrolase (EC 3.5.4.19); phosphoribosyl-ATP diphosphatase (EC 3.6.1.31). Genes: hisI (SAMN05660206_11938, A0A1I6VXN1)
  1-(5-phospho-beta-D-ribosyl)-5'-AMP + H2O = 1-(5-phospho-beta-D-ribosyl)-5-[(5-phospho-beta-D-ribosylamino)methylideneamino]imidazole-4-carboxamide [RHEA:20049]
  1-(5-phospho-beta-D-ribosyl)-ATP + H2O = 1-(5-phospho-beta-D-ribosyl)-5'-AMP + diphosphate + H(+) [RHEA:22828]
Step 4 of 9: 1-(5-phosphoribosyl)-5-[(5-phosphoribosylamino)methylideneamino]imidazole-4-carboxamide isomerase (EC 5.3.1.16). Genes: hisA (SAMN05660206_11936, A0A1I6VY45)
  1-(5-phospho-beta-D-ribosyl)-5-[(5-phospho-beta-D-ribosylamino)methylideneamino]imidazole-4-carboxamide = 5-[(5-phospho-1-deoxy-D-ribulos-1-ylimino)methylamino]-1-(5-phospho-beta-D-ribosyl)imidazole-4-carboxamide [RHEA:15469]
Step 5 of 9: imidazole glycerol-phosphate synthase (EC 4.3.2.10). Genes: hisF (SAMN05660206_11937, A0A1I6VY58)
  5-[(5-phospho-1-deoxy-D-ribulos-1-ylimino)methylamino]-1-(5-phospho-beta-D-ribosyl)imidazole-4-carboxamide + L-glutamine = D-erythro-1-(imidazol-4-yl)glycerol 3-phosphate + 5-amino-1-(5-phospho-beta-D-ribosyl)imidazole-4-carboxamide + L-glutamate + H(+) [RHEA:24793]
Step 5 of 9: imidazole glycerol-phosphate synthase (EC 4.3.2.10); glutaminase (EC 3.5.1.2). Genes: hisH (SAMN05660206_11935, A0A1I6VXK3)
  5-[(5-phospho-1-deoxy-D-ribulos-1-ylimino)methylamino]-1-(5-phospho-beta-D-ribosyl)imidazole-4-carboxamide + L-glutamine = D-erythro-1-(imidazol-4-yl)glycerol 3-phosphate + 5-amino-1-(5-phospho-beta-D-ribosyl)imidazole-4-carboxamide + L-glutamate + H(+) [RHEA:24793]
  L-glutamine + H2O = L-glutamate + NH4(+) [RHEA:15889]
Step 6 of 9: imidazoleglycerol-phosphate dehydratase (EC 4.2.1.19); histidinol-phosphatase (EC 3.1.3.15). Genes: hisB (SAMN05660206_11934, A0A1I6VY32)
  D-erythro-1-(imidazol-4-yl)glycerol 3-phosphate = 3-(imidazol-4-yl)-2-oxopropyl phosphate + H2O [RHEA:11040]
  L-histidinol phosphate + H2O = L-histidinol + phosphate [RHEA:14465]
Step 7 of 9: histidinol-phosphate transaminase (EC 2.6.1.9). Genes: hisC (SAMN05660206_11933, A0A1I6VY22)
  L-histidinol phosphate + 2-oxoglutarate = 3-(imidazol-4-yl)-2-oxopropyl phosphate + L-glutamate [RHEA:23744]
Step 9 of 9: histidinol dehydrogenase (EC 1.1.1.23). Genes: hisD (SAMN05660206_101165, A0A1I6NXT8)
  L-histidinol + 2 NAD(+) + H2O = L-histidine + 2 NADH + 3 H(+) [RHEA:20641]

Pathway: L-histidine biosynthesis (amino-acid biosynthesis) in Sphingobacterium wenxiniae.
